Fatty Acid Biosynthesis (PW452782)

Organism: Bacteroides sp. 4_1_36
Category: Metabolic
Propagated by homology from PW000900

Summary
The fatty acid biosynthesis starts from acetyl-CoA reacting either with a holo-[acp] through a 3-oxoacyl-[acp] synthase 3 resulting in an acetyl-[acp] or react with hydrogen carbonate through an ATP driven acetyl-CoA carboxylase resulting in a malonyl-CoA. Malonyl-CoA reacts with a holo-acp] through a malonyl-CoA-ACP transacylase resulting in a malonyl-[acp]. This compound can react with a KASI protein resulting in an acetyl-[acp]. A malonyl-[acp] can also react with an acetyl-[acp] through KASI and KASII or with acetyl-CoA through a beta-ketoacyl-ACP synthase to produce an acetoacetyl-[acp]. An acetoacetyl-[acp] is also known as a 3-oxoacyl-[acp]. A 3-oxoacyl-[acp] is reduced through a NDPH mediated 3-oxoacyl-[acp] reductase resulting in a (3R)-3-hydroxyacyl-[acp] (R3 hydroxydecanoyl-[acp]) which can either join the fatty acid metabolism, be dehydrated by an 3R-hydroxymyristoyl-[acp] dehydratase to produce a trans-2-enoyl-[acp] or be dehydrated by a hydroxydecanoyl-[acp] to produce a trans-delta2 decenoyl-[acp]. Trans-2-enoyl-[acp] is reduced by a NADH driven enoyl-[acp] reductase resulting in a 2,3,4-saturated fatty acyl-[acp]. This product then reacts with malonyl-[acp] through KASI and KASII resulting in a holo-acyl carrier protein and a 3- oxoacyl-[acp]. Trans-delta2 decenoyl-[acp] reacts with a 3-hydroxydecanoyl-[acp] dehydrase producing a cis-delta 3-decenoyl-ACP. This product then reacts with KASI to produce a 3-oxo-cis-delta5-dodecenoyl-[acp], which in turn is reduced by a NADPH driven 3-oxoacyl-[acp] resulting in a 3R-hydroxy cis delta5-dodecenoyl-acp. This product is dehydrated by a (3R)-hydroxymyristoyl-[acp] dehydratase resulting in a trans-delta 3- cis-delta 5-dodecenoyl-[acp] which in turn is reduced by a NADH driven enoyl-[acp] reductase resulting in a cis-delta5-dodecenoyl-acp which becomes a metabolite of fatty acid metabolism

Reactions among these elements
1. 3-Oxoacyl-[acyl-carrier protein] + Hydrogen Ion + NADPH => NADP + (3R)-3-Hydroxyacyl-[acyl-carrier protein] ; catalyst: 3-oxoacyl-[acyl-carrier-protein] reductase
2. 3-Oxoacyl-[acyl-carrier protein] + NADPH + Hydrogen Ion => (3R)-3-Hydroxyacyl-[acyl-carrier protein]  + NADPH; catalyst: 3-oxoacyl-[acyl-carrier-protein] reductase
3. 3-oxo-cis-Δ5-dodecenoyl-[acp]  + Hydrogen Ion + NADPH => NADP + a (3R)-hydroxy cis Δ5-dodecenoyl-[acp]; catalyst: 3-oxoacyl-[acyl-carrier-protein] reductase

Compounds and other labels in the diagram
(3R)-3-Hydroxyacyl-[acyl-carrier protein] ; 2,3,4-saturated fatty acyl-[acp] ; 3-oxo-cis-Δ5-dodecenoyl-[acp] ; 3-Oxoacyl-[acyl-carrier protein]; a (3R)-hydroxy cis Δ5-dodecenoyl-[acp]; acetoacetyl-[acp]; Acetyl-CoA; Acyl-CoA; a holo-[acyl-carrier protein]; a malonyl-[acp]; an (R)-3-hydroxydecanoyl-[acp] ; an acetyl-[acp]; a trans-Δ2-decenoyl-[acp] ; cis-Δ3-decenoyl-ACP; cis-Δ5-dodecenoyl-[acp] ; Fatty acid; Malonyl-CoA; NADH; NAD  H+; NADP; NADPH; Protein; trans-2-enoyl-[acyl-carrier protein]; trans-Δ3-cis-Δ5-dodecenoyl-[acp]